Polypeptide chain elongation in Ureibacillus terrenus

Class: Protein biosynthesis. Proteins placed by automatic annotation (unreviewed entries).

Other members. Genes: efp (FKZ59_00685, A0A540V6B6)
